Regulon: Tp7g21990 targets
Species: Thellungiella parvula
Database: PlantRegMap
Method: promoter scan with the factor's binding motif, no further support

Genes with the motif in their promoter (156):
Tp7g13760, Tp6g38830, Tp5g00420, Tp1g01610, Tp2g05360, Tp2g30080, Tp7g31060, Tp6g36440, Tp4g08240, Tp4g29980, Tp4g20210, Tp4g12120, Tp5g29980, Tp2g19240, Tp3g12010, Tp2g07690, Tp5g33180, Tp2g29690, Tp1g18960, Tp2g27780, Tp1g07150, Tp1g14420, Tp6g18180, Tp5g24380, Tp5g16450,
Tp2g15230, Tp4g05360, Tp5g19680, Tp6g24280, Tp3g10240, Tp6g05360, Tp5g01080, Tp3g05980, Tp6g01660, Tp2g19940, Tp2g04980, Tp2g12630, Tp1g00220, Tp6g22890, Tp2g28050, Tp1g24100, Tp5g11070, Tp4g19580, Tp2g28780, Tp6g16000, Tp3g24300, Tp6g40800, Tp1g00160, Tp5g01990, Tp7g31050,
Tp3g04370, Tp1g13250, Tp3g08930, Tp4g03060, Tp7g36570, Tp5g28920, Tp1g27490, Tp7g27770, Tp7g26830, Tp3g33830, Tp1g00340, Tp7g26030, Tp5g10490, Tp5g04260, Tp3g05970, Tp3g15790, Tp6g36270, Tp4g22330, Tp4g21090, Tp3g05660, Tp1g13030, Tp3g01930, Tp3g01080, Tp3g11870, Tp7g37350,
Tp6g39860, Tp5g15560, Tp2g29700, Tp2g13330, Tp3g02040, Tp6g14510, Tp5g21600, Tp7g21150, Tp3g09540, Tp3g20900, Tp1g20640, Tp3g06310, Tp3g15090, Tp6g27180, Tp7g26820, Tp1g17510, Tp7g08810, Tp6g28650, Tp3g20650, Tp6g05610, Tp4g00180, Tp5g33270, Tp2g12120, Tp6g06450, Tp7g23150,
Tp3g14870, Tp7g27150, Tp1g25740, Tp2g12710, Tp3g12030, Tp1g00330, Tp3g05860, Tp2g01640, Tp2g22930, Tp6g32570, Tp5g30150, Tp7g18070, Tp3g05350, Tp3g33400, Tp1g21690, Tp4g03140, Tp3g08620, Tp4g19120, Tp7g30860, Tp6g15290, Tp3g31120, Tp7g10940, Tp6g34730, Tp4g28910, Tp7g23480,
Tp4g00170, Tp7g35140, Tp7g27180, Tp7g33950, Tp7g24610, Tp4g09300, Tp2g01410, Tp2g09710, Tp3g06170, Tp1g24870, Tp7g18670, Tp3g33420, Tp2g21220, Tp1g05660, Tp3g05670, Tp3g00570, Tp7g29410, Tp2g09050, Tp4g15470, Tp6g41250, Tp6g15100, Tp3g33780, Tp4g23500, Tp5g04270, Tp7g26250,
Tp7g27330, Tp5g29300, Tp4g27210, Tp6g33560, Tp4g20880, Tp1g09240
